UDP-N-acetyl-alpha-D-glucosamine biosynthesis in Bifidobacterium minimum

Class: Nucleotide-sugar biosynthesis. Proteins placed by automatic annotation (unreviewed entries).

Sub-pathway: UDP-N-acetyl-alpha-D-glucosamine from N-acetyl-alpha-D-glucosamine 1-phosphate
Step 1 of 1: UDP-N-acetylglucosamine diphosphorylase (EC 2.7.7.23); glucosamine-1-phosphate N-acetyltransferase (EC 2.3.1.157). Genes: glmU (BMIN_0448, A0A087BNF1)
  N-acetyl-alpha-D-glucosamine 1-phosphate + UTP + H(+) = UDP-N-acetyl-alpha-D-glucosamine + diphosphate [RHEA:13509]
  alpha-D-glucosamine 1-phosphate + acetyl-CoA = N-acetyl-alpha-D-glucosamine 1-phosphate + CoA + H(+) [RHEA:13725]
